CO2 fixation into oxaloacetate (anaplerotic)

Organism: Citrullus lanatus subsp. vulgaris cv. Charleston Gray
Source: WatermelonCyc enzyme list, placed on PMN pathways by enzyme name (computationally predicted pathway/genome database)

Identifier: PWYQT-4429
Synonyms: CO2 fixation into oxaloacetic acid (anaplerotic)
Pathway class: CO2 Fixation
Evidence in the reference record: experimental
References: PMID 12913167

Summary (from the reference record of this pathway):
This anapleurotic pathway replenishes the intermediates of the TCA cycle II (plants and fungi). Whereas in the leaves of C4 and CAM plants, the phosphoenolpyruvate carboxylase catalyzes the primary fixation of atmospheric CO2, in most non-photosynthetic tissues and in the leaves of C3 plants, it is the major anapleurotic enzyme for the replenishement of intermediates of the TCA cycle via oxaloacetate. A number of genes have been identified in Arabidopsis thaliana that are predicted to encore phosphoenolpyruvate carboxylases [PMID 16283377]. However, to date, none of their gene products have been confirmed to catalyze the predicted activity.

Reaction steps:
1. CO2 + H2O <=> hydrogen carbonate + H+ (EC 4.2.1.1; RXN0-5224)
   enzyme: carbonic anhydrase, encoded by CLCG10G019920, CLCG10G019940, CLCG04G003730, CLCG04G009410, CLCG08G011710, CLCG03G002920, CLCG03G002940, CLCG03G002960, CLCG03G002970, CLCG03G008360, CLCG05G025330, CLCG10G009610, CLCG10G014200, CLCG10G018930
2. phosphoenolpyruvate + hydrogen carbonate => phosphate + oxaloacetate (EC 4.1.1.31; PEPCARBOX-RXN)
   enzyme: phosphoenolpyruvate carboxylase, encoded by CLCG11G017490, CLCG07G002780, CLCG01G005810

Genes (17): CLCG10G019920, CLCG10G019940, CLCG04G003730, CLCG04G009410, CLCG08G011710, CLCG03G002920, CLCG03G002940, CLCG03G002960, CLCG03G002970, CLCG03G008360, CLCG05G025330, CLCG10G009610, CLCG10G014200, CLCG10G018930, CLCG11G017490, CLCG07G002780, CLCG01G005810
